Organism: Paracoccus alcaliphilus. Proteins placed by automatic annotation (unreviewed entries).

Sub-pathway: menaquinol from 1,4-dihydroxy-2-naphthoate
Step 2 of 2: demethylmenaquinone methyltransferase (EC 2.1.1.163); 2-methoxy-6-polyprenyl-1,4-benzoquinol methylase (EC 2.1.1.201). Genes: ubiE (SAMN04489859_101774, A0A1H8JKH8)
  a 2-demethylmenaquinol + S-adenosyl-L-methionine = a menaquinol + S-adenosyl-L-homocysteine + H(+) [RHEA:42640]
  a 2-methoxy-6-(all-trans-polyprenyl)benzene-1,4-diol + S-adenosyl-L-methionine = a 5-methoxy-2-methyl-3-(all-trans-polyprenyl)benzene-1,4-diol + S-adenosyl-L-homocysteine + H(+) [RHEA:28286]

Pathway: menaquinone biosynthesis (quinol/quinone metabolism) in Paracoccus alcaliphilus.
